Glutathione biosynthesis in Drosophila virilis

Class: Sulfur metabolism. Proteins placed by automatic annotation (unreviewed entries).

Sub-pathway: glutathione from L-cysteine and L-glutamate
Step 1 of 2: glutamate--cysteine ligase (EC 6.3.2.2). Genes: Dvir\GJ16625 (Dvir_GJ16625, A0A0Q9W6R5)
  L-cysteine + L-glutamate + ATP = gamma-L-glutamyl-L-cysteine + ADP + phosphate + H(+) [RHEA:13285]
Step 2 of 2: glutathione synthase (EC 6.3.2.3). Genes: Dvir\GJ15929 (Dvir_GJ15929, B4MAK4)
  gamma-L-glutamyl-L-cysteine + glycine + ATP = glutathione + ADP + phosphate + H(+) [RHEA:13557]

Not placed at a step:
Other members. Genes: Dvir\GJ10701 (Dvir_GJ10701, B4M644)
